Organism: Sphingomonas jatrophae. Proteins placed by automatic annotation (unreviewed entries).

Other members. Genes: lspA (SAMN05192580_0656, A0A1I6JPX5)

Pathway: lipoprotein biosynthesis (signal peptide cleavage) (protein modification) in Sphingomonas jatrophae.
